Organism: Halopseudomonas laoshanensis. Proteins placed by automatic annotation (unreviewed entries).

Sub-pathway: protoheme from protoporphyrin-IX
Step 1 of 1: protoporphyrin ferrochelatase (EC 4.98.1.1); coproporphyrin ferrochelatase (EC 4.99.1.9). Genes: hemH (DT594_15625, A0A7V7GQK7)
  heme b + 2 H(+) = protoporphyrin IX + Fe(2+) [RHEA:22584]
  Fe-coproporphyrin III + 2 H(+) = coproporphyrin III + Fe(2+) [RHEA:49572]

Not placed at a step:
Other members. Genes: DT594_16870 (A0A7V7KVI7)

Pathway: protoheme biosynthesis (porphyrin-containing compound metabolism) in Halopseudomonas laoshanensis.
